# Aminoacyl-tRNA biosynthesis - Streptomyces vinaceus
KEGG pathway svn00970
Organism: Streptomyces vinaceus (Prokaryotes > Bacteria > Actinomycetota > Streptomyces)
Derived from the reference map by orthology, which does not show that the pathway is active here.
Class: Genetic Information Processing > Translation

Reactions
L-Asparaginyl-tRNA(Asn) => L-Aspartyl-tRNA(Asn). L-Asparaginyl-tRNA(Asn) + L-Glutamate + Orthophosphate + ADP <=> L-Aspartyl-tRNA(Asn) + L-Glutamine + ATP + H2O (R04212, EC 6.3.5.6). Catalysed by aspartyl-tRNA(Asn)/glutamyl-tRNA(Gln) amidotransferase subunit A: gatA (CP980_10005); aspartyl-tRNA(Asn)/glutamyl-tRNA(Gln) amidotransferase subunit B: gatB (CP980_09995).
Glutaminyl-tRNA => L-Glutamyl-tRNA(Gln). Glutaminyl-tRNA + L-Glutamate + Orthophosphate + ADP <=> L-Glutamyl-tRNA(Gln) + L-Glutamine + ATP + H2O (R03905, EC 6.3.5.7). Catalysed by aspartyl-tRNA(Asn)/glutamyl-tRNA(Gln) amidotransferase subunit A: gatA; aspartyl-tRNA(Asn)/glutamyl-tRNA(Gln) amidotransferase subunit B: gatB.
L-Glutamate => L-Glutamyl-tRNA(Glu). tRNA(Glu) + L-Glutamate + ATP <=> L-Glutamyl-tRNA(Glu) + Diphosphate + AMP (R05578, EC 6.1.1.17). Catalysed by glutamyl-tRNA synthetase: CP980_09720.

Other genes on the map
CP980_16870: tRNA-Ala [K14218]
CP980_19920: tRNA-Ala [K14218]
CP980_22375: tRNA-Ala [K14218]
CP980_22385: tRNA-Ala [K14218]
CP980_10755: tRNA-Arg [K14219]
CP980_17500: tRNA-Arg [K14219]
CP980_19585: tRNA-Arg [K14219]
CP980_21815: tRNA-Arg [K14219]
CP980_22800: tRNA-Asn [K14220]
CP980_22805: tRNA-Asn [K14220]
CP980_17835: tRNA-Asp [K14221]
CP980_17865: tRNA-Asp [K14221]
CP980_20925: tRNA-Cys [K14222]
CP980_27005: tRNA-Cys [K14222]
CP980_09695: tRNA-Gln [K14223]
CP980_09710: tRNA-Gln [K14223]
CP980_20140: tRNA-Gln [K14223]
CP980_09690: tRNA-Glu [K14224]
CP980_09700: tRNA-Glu [K14224]
CP980_09705: tRNA-Glu [K14224]
CP980_17870: tRNA-Glu [K14224]
CP980_16205: tRNA-Gly [K14225]
CP980_17745: tRNA-Gly [K14225]
CP980_17760: tRNA-Gly [K14225]
CP980_17765: tRNA-Gly [K14225]
CP980_22135: tRNA-Gly [K14225]
CP980_27010: tRNA-Gly [K14225]
CP980_07395: tRNA-His [K14226]
CP980_21495: tRNA-His [K14226]
CP980_16895: tRNA-Ile [K14227]
CP980_06245: tRNA-Leu [K14228]
CP980_16775: tRNA-Leu [K14228]
CP980_20310: tRNA-Leu [K14228]
CP980_21115: tRNA-Leu [K14228]
CP980_24955: tRNA-Leu [K14228]
CP980_26365: tRNA-Leu [K14228]
CP980_17895: tRNA-Lys [K14229]
CP980_21335: tRNA-Lys [K14229]
CP980_21360: tRNA-Lys [K14229]
CP980_21400: tRNA-Lys [K14229]
CP980_01090: tRNA-Met [K14230]
CP980_11600: tRNA-Met [K14230]
CP980_11610: tRNA-Met [K14230]
CP980_14080: tRNA-Met [K14230]
CP980_17995: tRNA-Met [K14230]
CP980_22810: tRNA-Met [K14230]
CP980_17860: tRNA-Phe [K14231]
CP980_05565: tRNA-Pro [K14232]
CP980_05785: tRNA-Pro [K14232]
CP980_15865: tRNA-Pro [K14232]
CP980_22140: tRNA-Pro [K14232]
CP980_17420: tRNA-Ser [K14233]
CP980_17495: tRNA-Ser [K14233]
CP980_17595: tRNA-Ser [K14233]
CP980_17710: tRNA-Ser [K14233]
CP980_08880: tRNA-Thr [K14234]
CP980_14085: tRNA-Thr [K14234]
CP980_15645: tRNA-Thr [K14234]
CP980_18530: tRNA-Thr [K14234]
CP980_03900: tRNA-Trp [K14235]
CP980_14015: tRNA-Trp [K14235]
CP980_14105: tRNA-Tyr [K14236]
CP980_23130: tRNA-Val [K14237]
CP980_26990: tRNA-Val [K14237]
CP980_26995: tRNA-Val [K14237]
CP980_27000: tRNA-Val [K14237]
CP980_27060: tRNA-Val [K14237]
CP980_27075: tRNA-Val [K14237]
CP980_10010: Asp-tRNA(Asn)/Glu-tRNA(Gln) amidotransferase GatCAB subunit
